Organism: Actinacidiphila yanglinensis. Proteins placed by automatic annotation (unreviewed entries).

Sub-pathway: L-homoserine from L-aspartate
Step 1 of 3: aspartate kinase (EC 2.7.2.4). Genes: SAMN05216223_13252 (A0A1H6EDZ7)
  L-aspartate + ATP = 4-phospho-L-aspartate + ADP [RHEA:23776]
Step 2 of 3: aspartate-semialdehyde dehydrogenase (EC 1.2.1.11). Genes: asd (SAMN05216223_119115, A0A1H6DTI3)
  L-aspartate 4-semialdehyde + phosphate + NADP(+) = 4-phospho-L-aspartate + NADPH + H(+) [RHEA:24284]
Step 3 of 3: homoserine dehydrogenase (EC 1.1.1.3). Genes: SAMN05216223_102450 (A0A1H5VUV3)
  L-homoserine + NAD(+) = L-aspartate 4-semialdehyde + NADH + H(+) [RHEA:15757]
  L-homoserine + NADP(+) = L-aspartate 4-semialdehyde + NADPH + H(+) [RHEA:15761]

Sub-pathway: L-methionine from L-homocysteine (MetE route)
Step 1 of 1: 5-methyltetrahydropteroyltriglutamate--homocysteine S-methyltransferase (EC 2.1.1.14). Genes: metE (SAMN05216223_105404, A0A1H6AI92)
  5-methyltetrahydropteroyltri-L-glutamate + L-homocysteine = tetrahydropteroyltri-L-glutamate + L-methionine [RHEA:21196]

Sub-pathway: L-methionine from L-homocysteine (MetH route)
Step 1 of 1: methionine synthase (EC 2.1.1.13). Genes: SAMN05216223_106155 (A0A1H6B2Y0)
  (6S)-5-methyl-5,6,7,8-tetrahydrofolate + L-homocysteine = (6S)-5,6,7,8-tetrahydrofolate + L-methionine [RHEA:11172]

Pathway: L-methionine biosynthesis via de novo pathway (amino-acid biosynthesis) in Actinacidiphila yanglinensis.
